Protein homeostasis > ubiquitin-proteasome system > ubiquitin-fold protein conjugation > MUB conjugation > ubiquitin-fold protein (MUB)
Spirodela polyrhiza, MapMan bin assignment (MapMan store resource 545)

Identifier: 19.2.2.5.1
Parent bin: Protein homeostasis > ubiquitin-proteasome system > ubiquitin-fold protein conjugation > MUB conjugation

Genes assigned to this bin (3):
- spipo4g0058600
- spipo13g0023400
- spipo24g0009900
